Organism: Desmonostoc muscorum LEGE 12446. Proteins placed by automatic annotation (unreviewed entries).

Other members. Genes: efp (IQ276_35395, A0A8J7AKK5)

Pathway: polypeptide chain elongation (protein biosynthesis) in Desmonostoc muscorum LEGE 12446.
